Biotin biosynthesis in Nitrosomonas supralitoralis

Class: Cofactor biosynthesis. Proteins placed by automatic annotation (unreviewed entries).

Sub-pathway: 7,8-diaminononanoate from 8-amino-7-oxononanoate (SAM route)
Step 1 of 1: adenosylmethionine--8-amino-7-oxononanoate transaminase (EC 2.6.1.62). Genes: bioA (C7H79_12115, A0A2P7NTA4)
  (8S)-8-amino-7-oxononanoate + S-adenosyl-L-methionine = S-adenosyl-4-methylsulfanyl-2-oxobutanoate + (7R,8S)-7,8-diammoniononanoate [RHEA:16861]

Sub-pathway: biotin from 7,8-diaminononanoate
Step 1 of 2: dethiobiotin synthase (EC 6.3.3.3). Genes: bioD (C7H79_05035, A0A2P7NX59)
  (7R,8S)-7,8-diammoniononanoate + CO2 + ATP = (4R,5S)-dethiobiotin + ADP + phosphate + 3 H(+) [RHEA:15805]
Step 2 of 2: biotin synthase (EC 2.8.1.6). Genes: bioB (C7H79_05015, A0A2P7NX64)
  (4R,5S)-dethiobiotin + (sulfur carrier)-SH + 2 reduced [2Fe-2S]-[ferredoxin] + 2 S-adenosyl-L-methionine = (sulfur carrier)-H + biotin + 2 5'-deoxyadenosine + 2 L-methionine + 2 oxidized [2Fe-2S]-[ferredoxin] [RHEA:22060]

Not placed at a step:
Member: malonyl-[acyl-carrier protein] O-methyltransferase (EC 2.1.1.197). Genes: bioC (C7H79_05030, A0A2P7NX79)
  malonyl-[ACP] + S-adenosyl-L-methionine = malonyl-[ACP] methyl ester + S-adenosyl-L-homocysteine [RHEA:17105]
Member: 8-amino-7-oxononanoate synthase (EC 2.3.1.47). Genes: bioF (C7H79_05020, A0A2P7NX40)
  6-carboxyhexanoyl-[ACP] + L-alanine + H(+) = (8S)-8-amino-7-oxononanoate + holo-[ACP] + CO2 [RHEA:42288]
Member: pimeloyl-[acyl-carrier protein] methyl ester esterase (EC 3.1.1.85). Genes: bioH (C7H79_05025, A0A2P7NX48)
  6-carboxyhexanoyl-[ACP] methyl ester + H2O = 6-carboxyhexanoyl-[ACP] + methanol + H(+) [RHEA:42700]
